# DNA replication - Virgibacillus dokdonensis
KEGG pathway vpn03030
Organism: Virgibacillus dokdonensis (Prokaryotes > Bacteria > Bacilli > Virgibacillus)
Genes are placed on KEGG's reference pathway by orthology. The organism may not use every step.
Class: Genetic Information Processing > Replication and repair

Genes:
- polC_1 (A21D_02553): DNA polymerase III PolC-type [K02342; EC 2.7.7.7]
- dnaE (A21D_02960): DNA polymerase III subunit alpha [K02337; EC 2.7.7.7]
- polC_2 (A21D_03612): DNA polymerase III PolC-type [K03763; EC 2.7.7.7]
- dnaX_2 (A21D_01406): DNA polymerase III subunit tau [K02343; EC 2.7.7.7]
- dnaX_1 (A21D_01396): DNA polymerase III subunit tau [K02341; EC 2.7.7.7]
- A21D_03171: DNA polymerase III subunit delta [K02340; EC 2.7.7.7]
- dnaN (A21D_01470): DNA polymerase III subunit beta [K02338; EC 2.7.7.7]
- dnaC (A21D_01498): Replicative DNA helicase [K02314; EC 5.6.2.3]
- dnaG (A21D_03204): DNA primase [K02316; EC 2.7.7.101]
- ssb (A21D_01491): Single-stranded DNA-binding protein ssb [K03111]
- rnhA (A21D_00113): 14.7 kDa ribonuclease H-like protein [K03469; EC 3.1.26.4]
- rnhB (A21D_03665): Ribonuclease HII [K03470; EC 3.1.26.4]
- rnhC (A21D_03004): Ribonuclease HIII [K03471; EC 3.1.26.4]
- polA_2 (A21D_02975): DNA polymerase I [K02335; EC 2.7.7.7]
- ligA (A21D_02243): DNA ligase [K01972; EC 6.5.1.2]
